RAB9B: predicted functional interactions
Reactome functional interaction network. Organism: Homo sapiens.

RAB9B has a predicted functional interaction (classifier score) with RAB20 (0.92), RAB22A (0.92), RAB41 (0.92), RAB5B (0.92), RAB6B (0.91), SGSM2 (0.92).